Pathway: Tryptophan metabolism - Apilactobacillus apinorum
KEGG pathway aapn00380
Organism: Apilactobacillus apinorum (Prokaryotes > Bacteria > Bacilli > Apilactobacillus)
Projected from a reference pathway through KEGG orthologs, so not all of it need apply to this organism.
Class: Metabolism > Amino acid metabolism

Reactions
3-Hydroxyanthranilate => Cinnavalininate. 2 3-Hydroxyanthranilate + 4 Oxygen <=> Cinnavalininate + 2 Superoxide + 2 Hydrogen peroxide + 2 H+ (R02670, EC 1.11.1.6). Catalysed by catalase: AAPFHON13_13240.
Acetoacetyl-CoA => Acetyl-CoA. 2 Acetyl-CoA <=> CoA + Acetoacetyl-CoA (R00238, EC 2.3.1.9). Catalysed by acetyl-CoA C-acetyltransferase: AAPFHON13_00640.
